# Carbapenem biosynthesis - Enterobacter huaxiensis
KEGG pathway ehu00332
Organism: Enterobacter huaxiensis (Prokaryotes > Bacteria > Enterobacteria > Enterobacter)
The steps and any description are KEGG's general ones. This genome's genes are matched to them by orthology.
Class: Metabolism > Biosynthesis of other secondary metabolites

Reactions:
* L-Glutamate => L-Glutamyl 5-phosphate. ATP + L-Glutamate <=> ADP + L-Glutamyl 5-phosphate (R00239, EC 2.7.2.11). Catalysed by glutamate 5-kinase: proB (D5067_0018345).
* L-Glutamyl 5-phosphate => L-Glutamate 5-semialdehyde. L-Glutamate 5-semialdehyde + Orthophosphate + NADP+ <=> L-Glutamyl 5-phosphate + NADPH + H+ (R03313, EC 1.2.1.41). Catalysed by glutamate-5-semialdehyde dehydrogenase: proA (D5067_0018340).
